Mycobactin biosynthesis in Mycobacterium paraffinicum

Class: Siderophore biosynthesis. Proteins placed by automatic annotation (unreviewed entries).

Other members. Genes: BRW65_30055 (A0A1Q4H6A9), BRW65_29345 (A0A1Q4H9P2), BRW65_20605 (A0A1Q4HQ62), BRW65_11615 (A0A1Q4HVA7), BRW65_11605 (A0A1Q4HVC8), BRW65_11610 (A0A1Q4HVK3), BRW65_10155 (A0A1Q4HWU1), BRW65_09125 (A0A1Q4HXI8), BRW65_09100 (A0A1Q4HXJ0), BRW65_09120 (A0A1Q4HXM5), BRW65_06165 (A0A1Q4HYL0), BRW65_06160 (A0A1Q4HYU4), BRW65_05285 (A0A1Q4I013), BRW65_04435 (A0A1Q4I1M1)
